Alkane degradation in Metapseudomonas lalkuanensis

Class: Hydrocarbon metabolism. Proteins placed by automatic annotation (unreviewed entries).

Other members. Genes: FXN65_00790 (A0A5J6QGL6), FXN65_27300 (A0A5J6QT09), FXN65_27295 (A0A5J6QXU2)
